GMP biosynthesis in Oricola cellulosilytica

Class: Purine metabolism. Proteins placed by automatic annotation (unreviewed entries).

Sub-pathway: GMP from XMP (L-Gln route)
Step 1 of 1: GMP synthase (glutamine-hydrolyzing) (EC 6.3.5.2). Genes: guaA (E0D97_12555, A0A4R0PAR8)
  XMP + L-glutamine + ATP + H2O = GMP + L-glutamate + AMP + diphosphate + 2 H(+) [RHEA:11680]
